Organism: Pyrobaculum calidifontis JCM 11548. Proteins placed by automatic annotation (unreviewed entries).

Other members. Genes: Pcal_0600 (A3MTR0), Pcal_0997 (A3MUV5)

Pathway: protein glycosylation (protein modification) in Pyrobaculum calidifontis JCM 11548.
